ecModel_batch_curated (Yeast-Species-GEMs, ec_Lachancea_fermentati_GEM): Reactions with no subsystem (part 1 of 19)
Organism: Lachancea fermentati
3516 reactions and 670 genes.

reaction | equation | compartment | EC | gene rule | PMID
r_0067: 4-aminobenzoate synthase | 4-amino-4-deoxychorismate → 4-aminobenzoate + H+ + pyruvate | cytoplasm | 4.1.3.38 | A0A1G4ME25_LACFM | -
r_1605: 4-aminobenzoate transport | 4-aminobenzoate [cytoplasm] → 4-aminobenzoate [extracellular] | several | - | - | -
r_1605_REV: 4-aminobenzoate transport (reversible) | 4-aminobenzoate [extracellular] → 4-aminobenzoate [cytoplasm] | several | - | - | -
r_1606: 4-aminobenzoate transport | 4-aminobenzoate [cytoplasm] → 4-aminobenzoate [mitochondrion] | several | - | - | -
r_1606_REV: 4-aminobenzoate transport (reversible) | 4-aminobenzoate [mitochondrion] → 4-aminobenzoate [cytoplasm] | several | - | - | -
r_2034: pyruvate transport | H+ [cytoplasm] + pyruvate [cytoplasm] → H+ [mitochondrion] + pyruvate [mitochondrion] | several | - | A0A1G4M9E9_LACFM and A0A1G4MJ20_LACFM | -
r_1138: D-lactate/pyruvate antiport | (R)-lactate [cytoplasm] + pyruvate [mitochondrion] → (R)-lactate [mitochondrion] + pyruvate [cytoplasm] | several | - | - | -
r_1138_REV: D-lactate/pyruvate antiport (reversible) | (R)-lactate [mitochondrion] + pyruvate [cytoplasm] → (R)-lactate [cytoplasm] + pyruvate [mitochondrion] | several | - | - | -
r_1137: D-lactate transport | (R)-lactate [cytoplasm] + H+ [cytoplasm] → (R)-lactate [mitochondrion] + H+ [mitochondrion] | several | - | - | -
r_4236: (R)-lactate hydro-lyase | (R)-lactate + H+ → H2O + methylglyoxal | cytoplasm | 4.2.1.130 | A0A1G4MDJ5_LACFM | -
r_4236_REV: (R)-lactate hydro-lyase (reversible) | H2O + methylglyoxal → (R)-lactate + H+ | cytoplasm | 4.2.1.130 | A0A1G4MDJ5_LACFM | -
r_1136_REV: D-lactate transport (reversible) | (R)-lactate [cytoplasm] + H+ [cytoplasm] → (R)-lactate [extracellular] + H+ [extracellular] | several | - | A0A1G4M8M2_LACFM or A0A1G4M767_LACFM or A0A1G4MGC8_LACFM | -
r_1136: D-lactate transport | (R)-lactate [extracellular] + H+ [extracellular] → (R)-lactate [cytoplasm] + H+ [cytoplasm] | several | - | A0A1G4M8M2_LACFM or A0A1G4M767_LACFM or A0A1G4MGC8_LACFM | -
r_4579: pyruvate:pyruvate acetaldehydetransferase (decarboxylating); (S)-2-acetolactate pyruvate-lyase (carboxylating) | H+ + 2 pyruvate → CO2 + (2S)-2-acetolactate | cytoplasm | 2.2.1.6 | - | -
r_4580_REV: (R)-2,3-dihydroxy-3-methylbutanoate:NADP+ oxidoreductase (isomerizing) (reversible) | H+ + NADPH + (2S)-2-acetolactate → NADP(+) + (R)-2,3-dihydroxy-3-methylbutanoate | cytoplasm | 1.1.1.383, 1.1.1.86 | - | -
r_0321: D-arabinose 1-dehydrogenase (NADP) | D-arabinose + NADP(+) → D-arabinono-1,4-lactone + H+ + NADPH | cytoplasm | 1.1.1.117 | A0A1G4MCD9_LACFM | -
r_0319: D-arabinono-1,4-lactone oxidase | D-arabinono-1,4-lactone + oxygen → dehydro-D-arabinono-1,4-lactone + hydrogen peroxide | cytoplasm | 1.1.3.37 | A0A1G4MH85_LACFM | -
r_0319_REV: D-arabinono-1,4-lactone oxidase (reversible) | dehydro-D-arabinono-1,4-lactone + hydrogen peroxide → D-arabinono-1,4-lactone + oxygen | cytoplasm | 1.1.3.37 | A0A1G4MH85_LACFM | -
r_1963: NADP(+) transport | NADP(+) [cytoplasm] → NADP(+) [endoplasmic reticulum] | several | - | - | -
r_1963_REV: NADP(+) transport (reversible) | NADP(+) [endoplasmic reticulum] → NADP(+) [cytoplasm] | several | - | - | -
r_3530: NADP(+) transport, cytoplasm-ER membrane | NADP(+) [cytoplasm] → NADP(+) [endoplasmic reticulum membrane] | several | - | - | -
r_3530_REV: NADP(+) transport, cytoplasm-ER membrane (reversible) | NADP(+) [endoplasmic reticulum membrane] → NADP(+) [cytoplasm] | several | - | - | -
r_3584: NADP(+) transport, cytoplasm-lipid particle | NADP(+) [cytoplasm] → NADP(+) [lipid particle] | several | - | - | -
r_3584_REV: NADP(+) transport, cytoplasm-lipid particle (reversible) | NADP(+) [lipid particle] → NADP(+) [cytoplasm] | several | - | - | -
r_4198: Benzil reductase ((S)-benzoin forming) IRC24 (EC 1.1.1.320) (Increased recombination centers protein 24) | NADP(+) + (S)-benzoin → H+ + NADPH + benzil | cytoplasm | 1.1.1.320 | A0A1G4MAQ8_LACFM | -
r_4198_REV: Benzil reductase ((S)-benzoin forming) IRC24 (EC 1.1.1.320) (Increased recombination centers protein 24) (reversible) | H+ + NADPH + benzil → NADP(+) + (S)-benzoin | cytoplasm | 1.1.1.320 | A0A1G4MAQ8_LACFM | -
r_4292: 4-Aminobutyraldehyde:NAD+ oxidoreductase | 4-aminobutanal + H2O + NADP(+) → gamma-aminobutyrate + 2 H+ + NADPH | cytoplasm | 1.2.1.3 | A0A1G4M9Y4_LACFM | -
r_1608: 4-aminobutyrate transport | gamma-aminobutyrate [cytoplasm] → gamma-aminobutyrate [mitochondrion] | several | - | - | -
r_1608_REV: 4-aminobutyrate transport (reversible) | gamma-aminobutyrate [mitochondrion] → gamma-aminobutyrate [cytoplasm] | several | - | - | -
r_4926: 4-aminobutanoate:pyruvate aminotransferase | gamma-aminobutyrate + pyruvate → L-alanine + succinic semialdehyde | cytoplasm | 2.6.1.96 | A0A1G4MIY3_LACFM or A0A1G4MAQ4_LACFM or A0A1G4M761_LACFM | -
r_0094: 8-amino-7-oxononanoate synthase | L-alanine + pimeloyl-CoA → 8-amino-7-oxononanoate + CO2 + CoA + 4 H+ | cytoplasm | - | - | -
r_1104_REV: 8-Amino-7-oxononanoate transport (reversible) | 8-amino-7-oxononanoate [cytoplasm] + H+ [cytoplasm] → 8-amino-7-oxononanoate [extracellular] + H+ [extracellular] | several | - | A0A1G4M7B1_LACFM | -
r_1104: 8-Amino-7-oxononanoate transport | 8-amino-7-oxononanoate [extracellular] + H+ [extracellular] → 8-amino-7-oxononanoate [cytoplasm] + H+ [cytoplasm] | several | - | A0A1G4M7B1_LACFM | -
r_4226: L-Alanine:2-oxoglutarate aminotransferase | 2-oxoglutarate + L-alanine → L-glutamate + pyruvate | cytoplasm | 2.6.1.2 | A0A1G4MK45_LACFM | -
r_1118: aspartate-glutamate transporter | L-aspartate [mitochondrion] + L-glutamate [cytoplasm] → L-aspartate [cytoplasm] + L-glutamate [mitochondrion] | several | - | A0A1G4MB94_LACFM | -
r_1659: aspartate-glutamate transporter | L-aspartate [cytoplasm] + L-glutamate [peroxisome] → L-aspartate [peroxisome] + L-glutamate [cytoplasm] | several | - | - | -
r_1659_REV: aspartate-glutamate transporter (reversible) | L-aspartate [peroxisome] + L-glutamate [cytoplasm] → L-aspartate [cytoplasm] + L-glutamate [peroxisome] | several | - | - | -
r_4805: aspartate racemase | L-aspartate → D-aspartate | cytoplasm | 5.1.1.13 | A0A1G4MEV2_LACFM | -
r_1190_REV: L-aspartate transport (reversible) | H+ [cytoplasm] + L-aspartate [cytoplasm] → H+ [extracellular] + L-aspartate [extracellular] | several | - | A0A1G4M8R7_LACFM or A0A1G4M731_LACFM or A0A1G4MGP2_LACFM or A0A1G4MCW1_LACFM or A0A1G4M973_LACFM or A0A1G4MHF7_LACFM or A0A1G4M725_LACFM | -
r_1190: L-aspartate transport | H+ [extracellular] + L-aspartate [extracellular] → H+ [cytoplasm] + L-aspartate [cytoplasm] | several | - | A0A1G4M8R7_LACFM or A0A1G4M731_LACFM or A0A1G4MGP2_LACFM or A0A1G4MCW1_LACFM or A0A1G4M973_LACFM or A0A1G4MHF7_LACFM or A0A1G4M725_LACFM | -
r_1194: L-glutamate transport | L-glutamate [cytoplasm] → L-glutamate [mitochondrion] | several | - | A0A1G4MB94_LACFM | -
r_1890: L-glutamate transport | L-glutamate [cytoplasm] → L-glutamate [nucleus] | several | - | - | -
r_1890_REV: L-glutamate transport (reversible) | L-glutamate [nucleus] → L-glutamate [cytoplasm] | several | - | - | -
r_4355: 2-aminobutanoate:2-oxoglutarate aminotransferase | 2-oxobutanoate + L-glutamate → 2-oxoglutarate + 2-aminobutanoate | cytoplasm | 2.6.1.42 | - | -
r_1029: taurine dioxygenase | 2-oxoglutarate + oxygen + taurine → aminoacetaldehyde + CO2 + H+ + succinate + sulphite | cytoplasm | 1.14.11.- | A0A1G4MJ87_LACFM or A0A1G4MJ87_LACFM | -
r_1265: succinate-fumarate transport | fumarate [mitochondrion] + succinate [cytoplasm] → fumarate [cytoplasm] + succinate [mitochondrion] | several | - | A0A1G4MG52_LACFM | -
r_1796_REV: formate transport (reversible) | fumarate [cytoplasm] → fumarate [extracellular] | several | - | - | -
r_1796: formate transport | fumarate [extracellular] → fumarate [cytoplasm] | several | - | - | -
r_0455No1: soluble fumarate reductase (No1) | FADH2 + fumarate + 4.2215e-07 prot_A0A1G4MA43 → FAD + succinate | cytoplasm | - | A0A1G4MA43_LACFM | -
r_2057_REV: succinate transport (reversible) | succinate [cytoplasm] → succinate [extracellular] | several | - | - | -
r_2057: succinate transport | succinate [extracellular] → succinate [cytoplasm] | several | - | - | -
r_4274_REV: O-Succinyl-L-homoserine succinate-lyase (deaminating; 2-oxobutanoate-forming) (reversible) | 2-oxobutanoate + ammonium + H+ + succinate → H2O + O-succinyl-L-homoserine | cytoplasm | 2.5.1.48 | A0A1G4MGL6_LACFM or A0A1G4M6A3_LACFM | -
r_4274: O-Succinyl-L-homoserine succinate-lyase (deaminating; 2-oxobutanoate-forming) | H2O + O-succinyl-L-homoserine → 2-oxobutanoate + ammonium + H+ + succinate | cytoplasm | 2.5.1.48 | A0A1G4MGL6_LACFM or A0A1G4M6A3_LACFM | -
r_1585: 2-oxobutanoate transporter | 2-oxobutanoate [cytoplasm] → 2-oxobutanoate [mitochondrion] | several | - | - | -
r_1585_REV: 2-oxobutanoate transporter (reversible) | 2-oxobutanoate [mitochondrion] → 2-oxobutanoate [cytoplasm] | several | - | - | -
r_4484_REV: O4-succinyl-L-homoserine:hydrogen sulfide S-(3-amino-3-carboxypropyl)transferase; O-succinyl-L-homoserine succinate-lyase (adding hydrogen sulfide) (reversible) | L-homocysteine + succinate → hydrogen sulfide + O-succinyl-L-homoserine | cytoplasm | 2.5.1.-, 2.5.1.48 | A0A1G4MGL6_LACFM or A0A1G4M6A3_LACFM | -
r_4481: Hydrogen sulfide oxidation | hydrogen sulfide + 2 oxygen → H+ + sulphate | cytoplasm | - | - | -
r_4329: Putative sulfate transporter YPR003C | sulphate [cytoplasm] → sulphate [endoplasmic reticulum] | several | - | A0A1G4M874_LACFM | -
r_4329_REV: Putative sulfate transporter YPR003C (reversible) | sulphate [endoplasmic reticulum] → sulphate [cytoplasm] | several | - | A0A1G4M874_LACFM | -
r_4599: ion pseudoreaction | 3.04e-05 iron(2+) + 0.00363 potassium + 0.00397 sodium + 0.02 sulphate + 0.00129 chloride + 0.00273 Mn(2+) + 0.000748 Zn(2+) + 0.000217 Ca(2+) + 0.00124254 Mg(2+) + 0.000659 Cu2(+) → ion | cytoplasm | - | - | -
r_4041: biomass pseudoreaction | 55.3 ATP + 55.3 H2O + lipid + protein + carbohydrate + RNA + DNA + cofactor + ion → 55.3 ADP + biomass + 55.3 H+ + 55.3 phosphate | cytoplasm | - | - | -
r_4484: O4-succinyl-L-homoserine:hydrogen sulfide S-(3-amino-3-carboxypropyl)transferase; O-succinyl-L-homoserine succinate-lyase (adding hydrogen sulfide) | hydrogen sulfide + O-succinyl-L-homoserine → L-homocysteine + succinate | cytoplasm | 2.5.1.-, 2.5.1.48 | A0A1G4MGL6_LACFM or A0A1G4M6A3_LACFM | -
r_0455_REVNo1: soluble fumarate reductase (reversible) (No1) | FAD + succinate + 4.2215e-07 prot_A0A1G4MA43 → FADH2 + fumarate | cytoplasm | - | A0A1G4MA43_LACFM | -
r_1000No1: fumarate reductase (FMN) (No1) | FMNH2 + fumarate + 4.2215e-07 prot_A0A1G4MA43 → FMN + succinate | cytoplasm | - | A0A1G4MA43_LACFM | -
r_0441: FMN reductase | FMN + H+ + NADH → FMNH2 + NAD | cytoplasm | 1.5.1.39 | A0A1G4MHM5_LACFM | -
r_4273: ethylnitronate:oxygen 2-oxidoreductase (nitrite-forming) | FMNH2 + oxygen + Ethylnitronate → acetaldehyde + FMN + 2 H+ + H2O + Nitrite | cytoplasm | 1.13.12.16 | A0A1G4MJ44_LACFM | -
r_1632_REV: acetaldehyde transport (reversible) | acetaldehyde [cytoplasm] → acetaldehyde [mitochondrion] | several | - | - | -
r_1632: acetaldehyde transport | acetaldehyde [mitochondrion] → acetaldehyde [cytoplasm] | several | - | - | -
r_1633_REV: acetaldehyde transport (reversible) | acetaldehyde [cytoplasm] → acetaldehyde [extracellular] | several | - | - | -
r_1633: acetaldehyde transport | acetaldehyde [extracellular] → acetaldehyde [cytoplasm] | several | - | - | -
r_4764_REV: ethanolamine-phosphate phosphate-lyase (deaminating;acetaldehyde-forming) (reversible) | acetaldehyde + ammonium + phosphate → H2O + O-phosphoethanolamine | cytoplasm | 4.2.3.2 | - | -
r_4606: O-phosphoethanolamine transport | H+ [cytoplasm] + O-phosphoethanolamine [cytoplasm] → H+ [endoplasmic reticulum] + O-phosphoethanolamine [endoplasmic reticulum] | several | - | - | -
r_4606_REV: O-phosphoethanolamine transport (reversible) | H+ [endoplasmic reticulum] + O-phosphoethanolamine [endoplasmic reticulum] → H+ [cytoplasm] + O-phosphoethanolamine [cytoplasm] | several | - | - | -
r_4764: ethanolamine-phosphate phosphate-lyase (deaminating;acetaldehyde-forming) | H2O + O-phosphoethanolamine → acetaldehyde + ammonium + phosphate | cytoplasm | 4.2.3.2 | - | -
arm_r_4457_REV: O-Phosphoryl-Ethanolamine transport in via proton symport (reversible) (arm) | H+ + O-phosphoethanolamine → pmet_r_4457_REV | cytoplasm | - | A0A1G4MC97_LACFM or A0A1G4MKF0_LACFM | -
r_4457_REVNo1: O-Phosphoryl-Ethanolamine transport in via proton symport (reversible) (No1) | 0.00012237 prot_A0A1G4MC97 [cytoplasm] + pmet_r_4457_REV [cytoplasm] → H+ [extracellular] + O-phosphoethanolamine [extracellular] | several | - | A0A1G4MC97_LACFM | -
arm_r_4457: O-Phosphoryl-Ethanolamine transport in via proton symport (arm) | H+ + O-phosphoethanolamine → pmet_r_4457 | extracellular | - | A0A1G4MC97_LACFM or A0A1G4MKF0_LACFM | -
r_4457No1: O-Phosphoryl-Ethanolamine transport in via proton symport (No1) | 0.00012237 prot_A0A1G4MC97 [cytoplasm] + pmet_r_4457 [extracellular] → H+ [cytoplasm] + O-phosphoethanolamine [cytoplasm] | several | - | A0A1G4MC97_LACFM | -
r_4457No2: O-Phosphoryl-Ethanolamine transport in via proton symport (No2) | 0.00012237 prot_A0A1G4MKF0 [cytoplasm] + pmet_r_4457 [extracellular] → H+ [cytoplasm] + O-phosphoethanolamine [cytoplasm] | several | - | A0A1G4MKF0_LACFM | -
r_4457_REVNo2: O-Phosphoryl-Ethanolamine transport in via proton symport (reversible) (No2) | 0.00012237 prot_A0A1G4MKF0 [cytoplasm] + pmet_r_4457_REV [cytoplasm] → H+ [extracellular] + O-phosphoethanolamine [extracellular] | several | - | A0A1G4MKF0_LACFM | -
r_0442: FMN reductase | FMN + H+ + NADPH → FMNH2 + NADP(+) | cytoplasm | 1.5.1.39 | A0A1G4MHM5_LACFM | -
r_4432: FMNH2-dependent alkanesulfonate monooxygenase | FMNH2 + oxygen + 2-hydroxyethane-1-sulfonate → FMN + glycolaldehyde + H+ + H2O + sulphite | cytoplasm | 1.14.14.5 | - | -
r_4216: riboflavin-5-phosphate phosphohydrolase | FMN + H2O → phosphate + riboflavin | cytoplasm | 3.1.3.2 | A0A1G4M750_LACFM or A0A1G4MLA1_LACFM or A0A1G4MD04_LACFM | -
r_2039: riboflavin transport | riboflavin [cytoplasm] → riboflavin [mitochondrion] | several | - | - | -
r_0965: riboflavin kinase | ATP + riboflavin → ADP + FMN + H+ | cytoplasm | 2.7.1.26 | A0A1G4MJP2_LACFM | -
r_1000_REVNo1: fumarate reductase (FMN) (reversible) (No1) | FMN + succinate + 4.2215e-07 prot_A0A1G4MA43 → FMNH2 + fumarate | cytoplasm | - | A0A1G4MA43_LACFM | -
r_4216_REV: riboflavin-5-phosphate phosphohydrolase (reversible) | phosphate + riboflavin → FMN + H2O | cytoplasm | 3.1.3.2 | A0A1G4M750_LACFM or A0A1G4MLA1_LACFM or A0A1G4MD04_LACFM | -
r_1812: glycoaldehyde transport | glycolaldehyde [cytoplasm] → glycolaldehyde [mitochondrion] | several | - | - | -
r_1812_REV: glycoaldehyde transport (reversible) | glycolaldehyde [mitochondrion] → glycolaldehyde [cytoplasm] | several | - | - | -
r_1813_REV: glycoaldehyde transport (reversible) | glycolaldehyde [cytoplasm] → glycolaldehyde [extracellular] | several | - | - | -
r_1813: glycoaldehyde transport | glycolaldehyde [extracellular] → glycolaldehyde [cytoplasm] | several | - | - | -
r_1267: sulfite transport | sulphite [cytoplasm] → sulphite [extracellular] | several | - | A0A1G4M6R2_LACFM | -
r_4626: sulphite transport | sulphite [cytoplasm] → sulphite [mitochondrion] | several | - | - | -
r_4326_REV: thiosulfate:cyanide sulfurtranserase (reversible) | H+ + sulphite + thiocyanate → hydrogen cyanide + thiosulfate | mitochondrion | 2.8.1.1, 2.8.1.- | A0A1G4MD85_LACFM | -
r_4326: thiosulfate:cyanide sulfurtranserase | hydrogen cyanide + thiosulfate → H+ + sulphite + thiocyanate | mitochondrion | 2.8.1.1, 2.8.1.- | A0A1G4MD85_LACFM | -
r_4626_REV: sulphite transport (reversible) | sulphite [mitochondrion] → sulphite [cytoplasm] | several | - | - | -
r_4625_REV: thiosulfate transport (reversible) | thiosulfate [mitochondrion] → thiosulfate [cytoplasm] | several | - | - | -
r_4625: thiosulfate transport | thiosulfate [cytoplasm] → thiosulfate [mitochondrion] | several | - | - | -
r_4382_REV: thiosulfate:ferricytochrome-c oxidoreductase (reversible) | 2 ferrocytochrome c [mitochondrion] + 2 thiosulfate [cytoplasm] → 2 ferricytochrome c [mitochondrion] + tetrathionate [cytoplasm] | several | 1.8.2.2 | - | -
r_4382: thiosulfate:ferricytochrome-c oxidoreductase | 2 ferricytochrome c [mitochondrion] + tetrathionate [cytoplasm] → 2 ferrocytochrome c [mitochondrion] + 2 thiosulfate [cytoplasm] | several | 1.8.2.2 | - | -
r_4462_REV: thiosulfate transport (reversible) | thiosulfate [cytoplasm] → thiosulfate [extracellular] | several | - | - | -
r_4462: thiosulfate transport | thiosulfate [extracellular] → thiosulfate [cytoplasm] | several | - | - | -
r_4383_REV: etrathionate transport via diffusion (reversible) | tetrathionate [cytoplasm] → tetrathionate [extracellular] | several | - | - | -
r_4383: etrathionate transport via diffusion | tetrathionate [extracellular] → tetrathionate [cytoplasm] | several | - | - | -
r_4330: Pyridoxine:NADP+ 4-oxidoreductase | NADP(+) + pyridoxine → H+ + NADPH + pyridoxal | cytoplasm | 1.1.1.65 | A0A1G4MF20_LACFM | -
r_2025: pyridoxal kinase | ATP + pyridoxal → ADP + H+ + pyridoxal 5'-phosphate | cytoplasm | - | A0A1G4M9D2_LACFM | -
r_4211_REV: D-ribose 5-phosphate,D-glyceraldehyde 3-phosphate pyridoxal 5-phosphate-lyase (glutamine-hydrolyzing) (reversible) | H+ + 3 H2O + L-glutamate + phosphate + pyridoxal 5'-phosphate → glyceraldehyde 3-phosphate + L-glutamine + aldehydo-D-ribose 5-phosphate | cytoplasm | 4.3.3.6, 3.5.1.2 | A0A1G4ML04_LACFM | -
r_4211: D-ribose 5-phosphate,D-glyceraldehyde 3-phosphate pyridoxal 5-phosphate-lyase (glutamine-hydrolyzing) | glyceraldehyde 3-phosphate + L-glutamine + aldehydo-D-ribose 5-phosphate → H+ + 3 H2O + L-glutamate + phosphate + pyridoxal 5'-phosphate | cytoplasm | 4.3.3.6, 3.5.1.2 | A0A1G4ML04_LACFM | -
r_5213: 5-Aminopentanoate:2-oxoglutarate aminotransferase | L-glutamate + 5-oxopentanoate → 2-oxoglutarate + 5-aminopentanoate | cytoplasm | 2.6.1.48 | - | -
r_1099: 2-oxoadipate and 2-oxoglutarate transport | 2-oxoadipic acid [mitochondrion] + 2-oxoglutarate [cytoplasm] → 2-oxoadipic acid [cytoplasm] + 2-oxoglutarate [mitochondrion] | several | - | A0A1G4MHS5_LACFM | -
r_1099_REV: 2-oxoadipate and 2-oxoglutarate transport (reversible) | 2-oxoadipic acid [cytoplasm] + 2-oxoglutarate [mitochondrion] → 2-oxoadipic acid [mitochondrion] + 2-oxoglutarate [cytoplasm] | several | - | A0A1G4MHS5_LACFM | -
r_1112: AKG transporter, mitochonrial | 2-oxoglutarate [cytoplasm] + citrate [mitochondrion] → 2-oxoglutarate [mitochondrion] + citrate [cytoplasm] | several | - | A0A1G4M6Q1_LACFM | -
r_2132: oxoglutarate/malate exchange | (S)-malate [cytoplasm] + 2-oxoglutarate [mitochondrion] → (S)-malate [mitochondrion] + 2-oxoglutarate [cytoplasm] | several | - | A0A1G4MHS5_LACFM | -
r_1126: citrate transport | (S)-malate [mitochondrion] + citrate [cytoplasm] → (S)-malate [cytoplasm] + citrate [mitochondrion] | several | - | A0A1G4ML01_LACFM | -
r_1689: citrate/malate antiport | (S)-malate [cytoplasm] + citrate [peroxisome] → (S)-malate [peroxisome] + citrate [cytoplasm] | several | - | - | -
r_1930: malate/oxaloacetate shuttle | (S)-malate [peroxisome] + oxaloacetate [cytoplasm] → (S)-malate [cytoplasm] + oxaloacetate [peroxisome] | several | - | - | -
r_1126_REV: citrate transport (reversible) | (S)-malate [cytoplasm] + citrate [mitochondrion] → (S)-malate [mitochondrion] + citrate [cytoplasm] | several | - | A0A1G4ML01_LACFM | -
r_1127: citrate transport | citrate [cytoplasm] + phosphoenolpyruvate [mitochondrion] → citrate [mitochondrion] + phosphoenolpyruvate [cytoplasm] | several | - | A0A1G4ML01_LACFM | -
r_1127_REV: citrate transport (reversible) | citrate [mitochondrion] + phosphoenolpyruvate [cytoplasm] → citrate [cytoplasm] + phosphoenolpyruvate [mitochondrion] | several | - | A0A1G4ML01_LACFM | -
r_1128: citrate transport | citrate [cytoplasm] + isocitrate [mitochondrion] → citrate [mitochondrion] + isocitrate [cytoplasm] | several | - | A0A1G4ML01_LACFM | -
r_1128_REV: citrate transport (reversible) | citrate [mitochondrion] + isocitrate [cytoplasm] → citrate [cytoplasm] + isocitrate [mitochondrion] | several | - | A0A1G4ML01_LACFM | -
r_1688: citrate/isocitrate antiport | citrate [cytoplasm] + isocitrate [peroxisome] → citrate [peroxisome] + isocitrate [cytoplasm] | several | - | - | -
r_1688_REV: citrate/isocitrate antiport (reversible) | citrate [peroxisome] + isocitrate [cytoplasm] → citrate [cytoplasm] + isocitrate [peroxisome] | several | - | - | -
r_1112_REV: AKG transporter, mitochonrial (reversible) | 2-oxoglutarate [mitochondrion] + citrate [cytoplasm] → 2-oxoglutarate [cytoplasm] + citrate [mitochondrion] | several | - | A0A1G4M6Q1_LACFM | -
r_1587: 2-oxoglutarate transport | 2-oxoglutarate [cytoplasm] → 2-oxoglutarate [nucleus] | several | - | - | -
r_1587_REV: 2-oxoglutarate transport (reversible) | 2-oxoglutarate [nucleus] → 2-oxoglutarate [cytoplasm] | several | - | - | -
r_1647: AKG transporter, peroxisome | 2-oxoglutarate [cytoplasm] → 2-oxoglutarate [peroxisome] | several | - | - | -
r_1647_REV: AKG transporter, peroxisome (reversible) | 2-oxoglutarate [peroxisome] → 2-oxoglutarate [cytoplasm] | several | - | - | -
r_1652: alpha-ketoglutarate/malate transporter | (S)-malate [extracellular] + 2-oxoglutarate [cytoplasm] → (S)-malate [cytoplasm] + 2-oxoglutarate [extracellular] | several | - | - | -
r_1652_REV: alpha-ketoglutarate/malate transporter (reversible) | (S)-malate [cytoplasm] + 2-oxoglutarate [extracellular] → (S)-malate [extracellular] + 2-oxoglutarate [cytoplasm] | several | - | - | -
r_1901: L-malate transport | (S)-malate [extracellular] → (S)-malate [cytoplasm] | several | - | - | -
r_1901_REV: L-malate transport (reversible) | (S)-malate [cytoplasm] → (S)-malate [extracellular] | several | - | - | -
r_1930_REV: malate/oxaloacetate shuttle (reversible) | (S)-malate [cytoplasm] + oxaloacetate [peroxisome] → (S)-malate [peroxisome] + oxaloacetate [cytoplasm] | several | - | - | -
r_1689_REV: citrate/malate antiport (reversible) | (S)-malate [peroxisome] + citrate [cytoplasm] → (S)-malate [cytoplasm] + citrate [peroxisome] | several | - | - | -
r_1239: oxaloacetate transport | H+ [cytoplasm] + oxaloacetate [cytoplasm] → H+ [mitochondrion] + oxaloacetate [mitochondrion] | several | - | A0A1G4MKY1_LACFM | -
r_1988: oxaloacetate transport | oxaloacetate [cytoplasm] → oxaloacetate [extracellular] | several | - | - | -
r_1988_REV: oxaloacetate transport (reversible) | oxaloacetate [extracellular] → oxaloacetate [cytoplasm] | several | - | - | -
r_4185: oxaloacetate carboxy-lyase (pyruvate-forming) | H+ + oxaloacetate → CO2 + pyruvate | cytoplasm | 4.1.3.17, 4.1.1.3 | A0A1G4MIA8_LACFM | -
r_1254_REV: pyruvate transport (reversible) | H+ [cytoplasm] + pyruvate [cytoplasm] → H+ [extracellular] + pyruvate [extracellular] | several | - | A0A1G4M8M2_LACFM or A0A1G4M767_LACFM or A0A1G4MGC8_LACFM | -
r_1254: pyruvate transport | H+ [extracellular] + pyruvate [extracellular] → H+ [cytoplasm] + pyruvate [cytoplasm] | several | - | A0A1G4M8M2_LACFM or A0A1G4M767_LACFM or A0A1G4MGC8_LACFM | -
r_4184_REV: 4-hydroxy-4-methyl-2-oxoglutarate pyruvate-lyase (pyruvate-forming) (reversible) | 2 pyruvate → 4-hydroxy-4-methyl-2-oxoglutarate | cytoplasm | 4.1.3.17, 4.1.1.3 | A0A1G4MIA8_LACFM | -
r_4184: 4-hydroxy-4-methyl-2-oxoglutarate pyruvate-lyase (pyruvate-forming) | 4-hydroxy-4-methyl-2-oxoglutarate → 2 pyruvate | cytoplasm | 4.1.3.17, 4.1.1.3 | A0A1G4MIA8_LACFM | -
r_4226_REV: L-Alanine:2-oxoglutarate aminotransferase (reversible) | L-glutamate + pyruvate → 2-oxoglutarate + L-alanine | cytoplasm | 2.6.1.2 | A0A1G4MK45_LACFM | -
r_4572: beta-alanine:2-oxoglutarate aminotransferase | 2-oxoglutarate + beta-alanine → L-glutamate + 3-oxopropanoate | cytoplasm | 2.6.1.19, 2.6.1.55 | - | -
r_1196_REV: L-glutamate transport (reversible) | H+ [cytoplasm] + L-glutamate [cytoplasm] → H+ [extracellular] + L-glutamate [extracellular] | several | - | A0A1G4M8R7_LACFM or A0A1G4M731_LACFM or A0A1G4MGP2_LACFM or A0A1G4MCW1_LACFM or A0A1G4M973_LACFM or A0A1G4MHF7_LACFM or A0A1G4M725_LACFM | -
r_1196: L-glutamate transport | H+ [extracellular] + L-glutamate [extracellular] → H+ [cytoplasm] + L-glutamate [cytoplasm] | several | - | A0A1G4M8R7_LACFM or A0A1G4M731_LACFM or A0A1G4MGP2_LACFM or A0A1G4MCW1_LACFM or A0A1G4M973_LACFM or A0A1G4MHF7_LACFM or A0A1G4M725_LACFM | -
r_4212_REV: D-ribulose 5-phosphate,D-glyceraldehyde 3-phosphate pyridoxal 5-phosphate-lyase (reversible) | H+ + 3 H2O + L-glutamate + phosphate + pyridoxal 5'-phosphate → D-ribulose 5-phosphate + glyceraldehyde 3-phosphate + L-glutamine | cytoplasm | 4.3.3.6, 3.5.1.2 | A0A1G4MKV8_LACFM | -
r_4212: D-ribulose 5-phosphate,D-glyceraldehyde 3-phosphate pyridoxal 5-phosphate-lyase | D-ribulose 5-phosphate + glyceraldehyde 3-phosphate + L-glutamine → H+ + 3 H2O + L-glutamate + phosphate + pyridoxal 5'-phosphate | cytoplasm | 4.3.3.6, 3.5.1.2 | A0A1G4MKV8_LACFM | -
r_4572_REV: beta-alanine:2-oxoglutarate aminotransferase (reversible) | L-glutamate + 3-oxopropanoate → 2-oxoglutarate + beta-alanine | cytoplasm | 2.6.1.19, 2.6.1.55 | - | -
r_4630: "N6,N6,N6-Trimethyl-L-lysine,2-oxoglutarate:oxygen oxidoreductase (3-hydroxylating)" | 2-oxoglutarate + oxygen + N(6),N(6),N(6)-trimethyl-L-lysine → CO2 + succinate + 3-hydroxy-N(6),N(6),N(6)-trimethyl-L-lysine | cytoplasm | 1.14.11.8 | A0A1G4MFQ1_LACFM | -
r_5211: N6-acetyl-L-lysine:2-oxoglutarate aminotransferase | 2-oxoglutarate + N(6)-acetyl-L-lysine → L-glutamate + 6-acetamido-2-oxohexanoate | cytoplasm | 2.6.1.65 | - | -
r_5211_REV: N6-acetyl-L-lysine:2-oxoglutarate aminotransferase (reversible) | L-glutamate + 6-acetamido-2-oxohexanoate → 2-oxoglutarate + N(6)-acetyl-L-lysine | cytoplasm | 2.6.1.65 | - | -
r_1588_REV: 2-oxoglutarate transport (reversible) | 2-oxoglutarate [cytoplasm] → 2-oxoglutarate [extracellular] | several | - | - | -
r_1588: 2-oxoglutarate transport | 2-oxoglutarate [extracellular] → 2-oxoglutarate [cytoplasm] | several | - | - | -
r_4260_REV: Deaminated glutathione amidase (dGSH amidase) (EC 3.5.1.-) (Nitrilase homolog 1) (reversible) | 2-oxoglutarate + L-cysteinylglycine → H2O + N-(4-oxoglutarate)-L-cysteinylglycine | cytoplasm | 3.5.1.- | A0A1G4MH90_LACFM | -
r_4260: Deaminated glutathione amidase (dGSH amidase) (EC 3.5.1.-) (Nitrilase homolog 1) | H2O + N-(4-oxoglutarate)-L-cysteinylglycine → 2-oxoglutarate + L-cysteinylglycine | cytoplasm | 3.5.1.- | A0A1G4MH90_LACFM | -
r_4336_REV: Monoamide of a dicarboxylic acid amidohydrolase (reversible) | 2-oxoglutarate + ammonium → H2O + 2-Oxoglutaramate | cytoplasm | 3.5.1.3 | A0A1G4MER4_LACFM or A0A1G4M8D4_LACFM | -
r_4336: Monoamide of a dicarboxylic acid amidohydrolase | H2O + 2-Oxoglutaramate → 2-oxoglutarate + ammonium | cytoplasm | 3.5.1.3 | A0A1G4MER4_LACFM or A0A1G4M8D4_LACFM | -
r_4355_REV: 2-aminobutanoate:2-oxoglutarate aminotransferase (reversible) | 2-oxoglutarate + 2-aminobutanoate → 2-oxobutanoate + L-glutamate | cytoplasm | 2.6.1.42 | - | -
arm_r_0026: 2-keto-4-methylthiobutyrate transamination (arm) | 4-methylthio-2-oxobutanoate + L-glutamate → pmet_r_0026 | cytoplasm | - | A0A1G4MJI1_LACFM or A0A1G4MG74_LACFM or A0A1G4M691_LACFM or A0A1G4MI54_LACFM | -
r_0026No1: 2-keto-4-methylthiobutyrate transamination (No1) | pmet_r_0026 + 2.584e-07 prot_A0A1G4MJI1 → 2-oxoglutarate + L-methionine | cytoplasm | - | A0A1G4MJI1_LACFM | -
r_4570_REV: phosphoglycerate dehydrogenase (reversible) | 2-oxoglutarate + H+ + NADH → NAD + 2-hydroxyglutarate | cytoplasm | 1.1.1.95 | - | -
r_4570: phosphoglycerate dehydrogenase | NAD + 2-hydroxyglutarate → 2-oxoglutarate + H+ + NADH | cytoplasm | 1.1.1.95 | - | -
r_4767_REV: 2-Hydroxyglutarate:(acceptor) 2-oxidoreductase (reversible) | 2-oxoglutarate + FADH2 → FAD + H+ + 2-hydroxyglutarate | cytoplasm | 1.1.99.2 | A0A1G4MD98_LACFM | -
r_4571: seed:rxn00681 | 2-hydroxyglutarate → glyoxylate + 3 H+ + propionyl-CoA | cytoplasm | - | - | -
r_1816: glyoxylate transport | glyoxylate [cytoplasm] → glyoxylate [extracellular] | several | - | A0A1G4MJG5_LACFM or A0A1G4MDT6_LACFM | -
r_1816_REV: glyoxylate transport (reversible) | glyoxylate [extracellular] → glyoxylate [cytoplasm] | several | - | A0A1G4MJG5_LACFM or A0A1G4MDT6_LACFM | -
r_1817: glyoxylate transport | glyoxylate [cytoplasm] → glyoxylate [peroxisome] | several | - | - | -
r_1817_REV: glyoxylate transport (reversible) | glyoxylate [peroxisome] → glyoxylate [cytoplasm] | several | - | - | -
r_4582: malate/beta-methylmalate synthase | glyoxylate + H2O + propionyl-CoA → CoA + H+ + (2R,3S)-3-methylmalate | cytoplasm | 2.3.3.- | - | -
r_4581: (2R,3S)-3-methylmalate:NAD+ oxidoreductase | NAD + (2R,3S)-3-methylmalate → 2-oxobutanoate + CO2 + NADH | cytoplasm | 1.1.1.-, 1.1.1.85 | - | -
r_4315_REV: Glycolate:NAD+ oxidoreductase (reversible) | glyoxylate + H+ + NADH → NAD + glycolate | cytoplasm | 1.1.1.26 | A0A1G4MH23_LACFM | -
r_4315: Glycolate:NAD+ oxidoreductase | NAD + glycolate → glyoxylate + H+ + NADH | cytoplasm | 1.1.1.26 | A0A1G4MH23_LACFM | -
r_4410_REV: 3-oxalomalate glyoxylate-lyase (oxaloacetate-forming) (reversible) | glyoxylate + oxaloacetate → 3-oxalomalate(3-) | cytoplasm | 4.1.3.13 | - | -
r_4410: 3-oxalomalate glyoxylate-lyase (oxaloacetate-forming) | 3-oxalomalate(3-) → glyoxylate + oxaloacetate | cytoplasm | 4.1.3.13 | - | -
r_4571_REV: seed:rxn00681 (reversible) | glyoxylate + 3 H+ + propionyl-CoA → 2-hydroxyglutarate | cytoplasm | - | - | -
r_4767: 2-Hydroxyglutarate:(acceptor) 2-oxidoreductase | FAD + H+ + 2-hydroxyglutarate → 2-oxoglutarate + FADH2 | cytoplasm | 1.1.99.2 | A0A1G4MD98_LACFM | -
r_5213_REV: 5-Aminopentanoate:2-oxoglutarate aminotransferase (reversible) | 2-oxoglutarate + 5-aminopentanoate → L-glutamate + 5-oxopentanoate | cytoplasm | 2.6.1.48 | - | -
r_5214: glutarate-semialdehyde:NAD+ oxidoreductase | H2O + NAD + 5-oxopentanoate → 2 H+ + NADH + glutarate | cytoplasm | 1.2.1.20 | - | -
r_5194No1: "glutarate, 2-oxoglutarate:oxygen oxidoreductase ((S)-2-hydroxyglutarate-forming)" (No1) | 2-oxoglutarate + oxygen + glutarate + 0.00012626 prot_A0A1G4M7P8 → CO2 + succinate + 2-hydroxyglutarate | cytoplasm | - | A0A1G4M7P8_LACFM | -
r_4206_REV: threo-3-hydroxy-L-aspartate ammonia-lyase (reversible) | ammonium + oxaloacetate → Threo-3-hydroxy-L-aspartate | cytoplasm | 4.3.1.16 | A0A1G4MCP6_LACFM | -
r_4206: threo-3-hydroxy-L-aspartate ammonia-lyase | Threo-3-hydroxy-L-aspartate → ammonium + oxaloacetate | cytoplasm | 4.3.1.16 | A0A1G4MCP6_LACFM | -
r_4422_REV: 3-Oxalomalate transport via proton symport (reversible) | H+ [cytoplasm] + 3-oxalomalate(3-) [cytoplasm] → H+ [extracellular] + 3-oxalomalate(3-) [extracellular] | several | - | - | -
r_4422: 3-Oxalomalate transport via proton symport | H+ [extracellular] + 3-oxalomalate(3-) [extracellular] → H+ [cytoplasm] + 3-oxalomalate(3-) [cytoplasm] | several | - | - | -
r_4711: glycolate:oxygen 2-oxidoreductase | oxygen + glycolate → glyoxylate + hydrogen peroxide | cytoplasm | 1.1.3.15 | A0A1G4MDY2_LACFM | -
r_4608: propionyl-CoA transport | ATP [cytoplasm] + H2O [cytoplasm] + propionyl-CoA [cytoplasm] → ADP [mitochondrion] + H+ [mitochondrion] + phosphate [mitochondrion] + propionyl-CoA [mitochondrion] | several | - | - | -
r_5126_REV: 2-Methyl-3-oxopropanoate:D+ oxidoreductase (CoA-propanoylating) (reversible) | CO2 + NADH + propionyl-CoA → CoA + NAD + 2-methyl-3-oxopropanoate | cytoplasm | 1.1.1.262 | A0A1G4MCA6_LACFM | -
r_5126: 2-Methyl-3-oxopropanoate:D+ oxidoreductase (CoA-propanoylating) | CoA + NAD + 2-methyl-3-oxopropanoate → CO2 + NADH + propionyl-CoA | cytoplasm | 1.1.1.262 | A0A1G4MCA6_LACFM | -
r_5127_REV: (S)-Methylmalonate semialdehyde:D+ oxidoreductase (CoA-propanoylating) (reversible) | CO2 + NADH + propionyl-CoA → CoA + NAD + (S)-Methylmalonate semialdehyde | cytoplasm | 1.2.1.27 | A0A1G4MCA6_LACFM | -
r_4298: (S)-Methylmalonate semialdehyde:NAD+ oxidoreductase | H2O + NAD + (S)-Methylmalonate semialdehyde → 2 H+ + NADH + Methylmalonate | cytoplasm | 1.2.1.3 | A0A1G4M9Y4_LACFM | -
r_4298_REV: (S)-Methylmalonate semialdehyde:NAD+ oxidoreductase (reversible) | 2 H+ + NADH + Methylmalonate → H2O + NAD + (S)-Methylmalonate semialdehyde | cytoplasm | 1.2.1.3 | A0A1G4M9Y4_LACFM | -
r_5127: (S)-Methylmalonate semialdehyde:D+ oxidoreductase (CoA-propanoylating) | CoA + NAD + (S)-Methylmalonate semialdehyde → CO2 + NADH + propionyl-CoA | cytoplasm | 1.2.1.27 | A0A1G4MCA6_LACFM | -
r_4186: L-methionine:thioredoxin-disulfide S-oxidoreductase | H2O + L-methionine + TRX1 disulphide → TRX1 + L-methionine (S)-S-oxide | cytoplasm | 1.8.4.11 | A0A1G4MGG5_LACFM | -
r_0550: hydrogen peroxide reductase (thioredoxin) | hydrogen peroxide + TRX1 → 2 H2O + TRX1 disulphide | cytoplasm | 1.11.1.15 | A0A1G4MFZ4_LACFM and A0A1G4M788_LACFM | -
r_1991: oxidized thioredoxin transport | TRX1 disulphide [cytoplasm] → TRX1 disulphide [peroxisome] | several | - | - | -
r_1991_REV: oxidized thioredoxin transport (reversible) | TRX1 disulphide [peroxisome] → TRX1 disulphide [cytoplasm] | several | - | - | -
r_4612: TRX1 disulphide transport | TRX1 disulphide [cytoplasm] → TRX1 disulphide [nucleus] | several | - | - | -
r_4612_REV: TRX1 disulphide transport (reversible) | TRX1 disulphide [nucleus] → TRX1 disulphide [cytoplasm] | several | - | - | -
r_0970: ribonucleoside-triphosphate reductase (ATP) | ATP + TRX1 → dATP + H2O + TRX1 disulphide | cytoplasm | - | A0A1G4M788_LACFM | -
r_1723: dATP deamination | dATP + H+ + H2O → ammonium + dITP | cytoplasm | - | - | -
r_4335No1: Endopolyphosphatase (EC 3.6.1.10) (Deoxyadenosine triphosphate phosphohydrolase) (dATP phosphohydrolase) (EC 3.6.1.-) (Exopolyphosphatase) (EC 3.6.1.11) (Phosphate metabolism protein 5) (No1) | dATP + H2O + 1.8057e-09 prot_A0A1G4MFT3 → dADP + H+ + phosphate | cytoplasm | - | A0A1G4MFT3_LACFM | -
r_1720: dADP transport | dADP [cytoplasm] → dADP [nucleus] | several | - | - | -
r_1720_REV: dADP transport (reversible) | dADP [nucleus] → dADP [cytoplasm] | several | - | - | -
r_1725: dADP deamination | dADP + H+ + H2O → ammonium + dIDP | cytoplasm | - | - | -
r_1729_REVNo1: deoxyadenylate kinase (reversible) (No1) | ADP + dADP + 3.5476e-07 prot_A0A1G4M7N3 → ATP + dAMP | cytoplasm | - | A0A1G4M7N3_LACFM | -
r_4050: DNA pseudoreaction | 0.0036 dAMP + 0.0024 dCMP + 0.0024 dGMP + 0.0036 dTMP → DNA | cytoplasm | - | - | -
r_1729No1: deoxyadenylate kinase (No1) | ATP + dAMP + 1.1111e-05 prot_A0A1G4M7N3 → ADP + dADP | cytoplasm | - | A0A1G4M7N3_LACFM | -
r_0971: ribonucleoside-triphosphate reductase (CTP) | CTP + TRX1 → dCTP + H2O + TRX1 disulphide | cytoplasm | - | A0A1G4M788_LACFM | -
r_0972: ribonucleoside-triphosphate reductase (GTP) | GTP + TRX1 → dGTP + H2O + TRX1 disulphide | cytoplasm | - | A0A1G4M788_LACFM | -
r_1975: nucleoside-triphosphatase (dGTP) | dGTP + H2O → dGDP + H+ + phosphate | cytoplasm | - | - | -
r_1737: dGDP transport | dGDP [cytoplasm] → dGDP [nucleus] | several | - | - | -
r_1737_REV: dGDP transport (reversible) | dGDP [nucleus] → dGDP [cytoplasm] | several | - | - | -
r_1974: nucleoside-diphosphatase (dGDP) | dGDP + H2O → dGMP + H+ + phosphate | cytoplasm | - | - | -
r_0973: ribonucleoside-triphosphate reductase (UTP) | UTP + TRX1 → dUTP + H2O + TRX1 disulphide | cytoplasm | - | A0A1G4M788_LACFM | -
r_2037: reduced thioredoxin transport | TRX1 [cytoplasm] → TRX1 [peroxisome] | several | - | - | -
r_2037_REV: reduced thioredoxin transport (reversible) | TRX1 [peroxisome] → TRX1 [cytoplasm] | several | - | - | -
r_4186_REV: L-methionine:thioredoxin-disulfide S-oxidoreductase (reversible) | TRX1 + L-methionine (S)-S-oxide → H2O + L-methionine + TRX1 disulphide | cytoplasm | 1.8.4.11 | A0A1G4MGG5_LACFM | -
r_4440: L-methionine transport, vacuoluar | L-methionine [cytoplasm] → L-methionine [vacuole] | several | - | - | -
r_4440_REV: L-methionine transport, vacuoluar (reversible) | L-methionine [vacuole] → L-methionine [cytoplasm] | several | - | - | -
r_1214_REV: L-methionine transport (reversible) | H+ [cytoplasm] + L-methionine [cytoplasm] → H+ [extracellular] + L-methionine [extracellular] | several | - | A0A1G4M8R7_LACFM or A0A1G4MGP2_LACFM or A0A1G4MAI3_LACFM or A0A1G4MCW1_LACFM or A0A1G4M7X0_LACFM or A0A1G4MHF7_LACFM or A0A1G4M725_LACFM | -
r_1214: L-methionine transport | H+ [extracellular] + L-methionine [extracellular] → H+ [cytoplasm] + L-methionine [cytoplasm] | several | - | A0A1G4M8R7_LACFM or A0A1G4MGP2_LACFM or A0A1G4MAI3_LACFM or A0A1G4MCW1_LACFM or A0A1G4M7X0_LACFM or A0A1G4MHF7_LACFM or A0A1G4M725_LACFM | -
r_4397_REV: N-Acyl-Aliphatic-L-Amino Acid Amidohydrolase (reversible) | acetate + L-methionine → H2O + N(alpha)-acetyl-L-methionine | cytoplasm | 3.5.1.14 | - | -
r_4397: N-Acyl-Aliphatic-L-Amino Acid Amidohydrolase | H2O + N(alpha)-acetyl-L-methionine → acetate + L-methionine | cytoplasm | 3.5.1.14 | - | -
r_1635: acetate transport | acetate [cytoplasm] → acetate [nucleus] | several | - | - | -